# Cell wall organisation > cellulose > cellulose-hemicellulose network assembly > regulatory protein (KOBITO)

Organism: Spirodela polyrhiza
Source: MapMan bin assignment (MapMan store resource 545)

Genes assigned to this bin (1):
- spipo18g0017000

Identifier: 21.1.2.3
Parent bin: Cell wall organisation > cellulose > cellulose-hemicellulose network assembly
